Organism: Streptomyces bauhiniae. Proteins placed by automatic annotation (unreviewed entries).

Member: CDP-diacylglycerol--glycerol-3-phosphate 1-phosphatidyltransferase (EC 2.7.8.5). Genes: pgsA (E5083_16895, A0A4Z1D4X4)
  a CDP-1,2-diacyl-sn-glycerol + sn-glycerol 3-phosphate = a 1,2-diacyl-sn-glycero-3-phospho-(1'-sn-glycero-3'-phosphate) + CMP + H(+) [RHEA:12593]
Other members. Genes: E5083_27130 (A0A4Z1CUP9)

Pathway: phospholipid metabolism (lipid metabolism) in Streptomyces bauhiniae.
